# Cell cycle organisation > cell cycle control

Organism: Tripterygium wilfordii
Source: MapMan bin assignment (PLAZA 5.0)

Cell cycle organisation > cell cycle control > cyclin-dependent regulation (103):
- TWI09G0765
- TWI09G0879
- TWI09G1046
- TWI09G1483
- TWI09G1628
- TWI12G0144
- TWI12G0212
- TWI12G0347
- TWI12G0754
- TWI12G1399
- TWI14G0492
- TWI14G1090
- TWI14G1123
- TWI14G1205
- TWI15G1070
- TWI18G0513
- TWI18G0619
- TWI18G1109
- TWI18G1125
- TWI18G1262
- TWI23G0393
- TWI23G0526
- TWI23G0890
- TWI31G0692
- TWI31G0879
- TWI31G0950
- TWI31G1310
- TWI31G1401
- TWI32G0089
- TWI32G0674
- TWI32G1067
- TWI32G1340
- TWI34G0138
- TWI34G0407
- TWI34G0649
- TWI34G2037
- TWI36G0024
- TWI36G0152
- TWI36G0336
- TWI36G0384
- TWI36G0605
- TWI36G1039
- TWI36G1091
- TWI36G1195
- TWI36G1478
- TWI36G1570
- TWI36G1611
- TWI38G0373
- TWI38G0392
- TWI38G0886
- TWI38G2113
- TWI53G0036
- TWI53G0076
- TWI53G0548
- TWI53G0627
- TWI53G0755
- TWI53G1067
- TWI53G1171
- TWI53G1515
- TWI53G2088
- TWI56G0003
- TWI56G0140
- TWI56G0747
- TWI56G0988
- TWI56G1020
- TWI56G1026
- TWI56G1287
- TWI59G0505
- TWI59G0506
- TWI60G0025
- TWI60G0915
- TWI60G1144
- TWI60G1274
- TWI63G0695
- TWI63G0910
- TWI63G0979
- TWI63G1487
- TWI73G0443
- TWI73G0652
- TWI73G0710
- TWI73G1206
- TWI73G1211
- TWI74G0319
- TWI74G0480
- TWI74G0654
- TWI74G1297
- TWI74G1321
- TWI74G1406
- TWI75G0906
- TWI75G1099
- TWI75G1208
- TWI75G1286
- TWI75G1674
- TWI77G0104
- TWI77G0530
- TWI77G0617
- TWI77G0802
- TWI79G0503
- TWI79G0532
- TWI79G0544
- TWI79G0628
- TWI79G0939
- TWI79G0954

Cell cycle organisation > cell cycle control > regulation (27):
- TWI12G0026
- TWI12G0443
- TWI12G1035
- TWI15G0035
- TWI15G1223
- TWI18G1228
- TWI31G1092
- TWI32G0444
- TWI32G1232
- TWI34G0244
- TWI34G1942
- TWI36G1395
- TWI38G1846
- TWI53G0346
- TWI53G1670
- TWI53G1978
- TWI56G0944
- TWI56G1184
- TWI56G1389
- TWI60G1331
- TWI63G1363
- TWI73G0495
- TWI74G0760
- TWI74G0772
- TWI75G1612
- TWI79G1010
- TWI79G1491

Identifier: 13.1
Parent bin: Cell cycle organisation
Child terms with annotated genes: Cell cycle organisation > cell cycle control > cyclin-dependent regulation (103); Cell cycle organisation > cell cycle control > regulation (27)
